Organism: Miscanthus sinensis
Source: MapMan bin assignment (PLAZA 5.0)

Genes assigned to this bin (2):
- Misin11G003600
- Misin12G005200

MapMan bin: Amino acid metabolism > degradation > arginine > arginase
Identifier: 4.2.1.1
Parent bin: Amino acid metabolism > degradation > arginine
